Organism: Streptomyces eurocidicus. Proteins placed by automatic annotation (unreviewed entries).

Sub-pathway: L-seryl-tRNA(Sec) from L-serine and tRNA(Sec)
Step 1 of 1: serine--tRNA ligase (EC 6.1.1.11). Genes: serS (AF335_12485, A0A2N8NXZ9)
  tRNA(Ser) + L-serine + ATP = L-seryl-tRNA(Ser) + AMP + diphosphate + H(+) [RHEA:12292]
  tRNA(Sec) + L-serine + ATP = L-seryl-tRNA(Sec) + AMP + diphosphate + H(+) [RHEA:42580]

Pathway: selenocysteinyl-tRNA(Sec) biosynthesis (aminoacyl-trna biosynthesis) in Streptomyces eurocidicus.
